Pentose phosphate pathway in Lachnospiraceae nov ERR2221161
Subsystem of AGORA2 Lachnospiraceae nov ERR2221161, a genome-scale metabolic model of Lachnospiraceae nov ERR2221161, version 2.01. It holds 14 reactions and 16 genes.
Reactions are grouped by the subsystem they have in other AGORA2 strains.

1. Deoxyribokinase, EC 2.7.1.15
   ATP + 2-deoxy-D-ribose => 2-deoxy-D-ribose 5-phosphate(2-) + ADP + proton  (cytoplasm)
   Genes: ERR2221161.contigs.RAST.CDS.1301

2. 2-Deoxy-D-ribose-5-phosphate acetaldehyde-lyase, EC 4.1.2.4
   2-deoxy-D-ribose 5-phosphate(2-) <=> Acetaldehyde + Glyceraldehyde 3-phosphate  (cytoplasm)
   Genes: ERR2221161.contigs.RAST.CDS.2573

3. Transaldolase, EC 2.2.1.2
   Glyceraldehyde 3-phosphate + Sedoheptulose 7-phosphate <=> D-Erythrose 4-phosphate + D-Fructose 6-phosphate  (cytoplasm)
   Genes: ERR2221161.contigs.RAST.CDS.756

4. Sedoheptulose 1,7-bisphosphate D-glyceraldehyde-3-phosphate-lyase, EC 4.1.2.13
   Sedoheptulose 1,7-bisphosphate <=> Dihydroxyacetone phosphate + D-Erythrose 4-phosphate  (cytoplasm)
   Genes: ERR2221161.contigs.RAST.CDS.1905

5. Transketolase, EC 2.2.1.1
   D-Erythrose 4-phosphate + D-xylulose 5-phosphate(2-) <=> D-Fructose 6-phosphate + Glyceraldehyde 3-phosphate  (cytoplasm)
   Genes: ERR2221161.contigs.RAST.CDS.1976 or ERR2221161.contigs.RAST.CDS.1977

6. Transketolase, EC 2.2.1.1
   alpha-D-Ribose 5-phosphate + D-xylulose 5-phosphate(2-) <=> Glyceraldehyde 3-phosphate + Sedoheptulose 7-phosphate  (cytoplasm)
   Genes: ERR2221161.contigs.RAST.CDS.1976 or ERR2221161.contigs.RAST.CDS.1977

7. ATPSedoheptulose 7-phosphate 1-phosphotransferase, EC 2.7.1.11
   ATP + Sedoheptulose 7-phosphate => ADP + proton + Sedoheptulose 1,7-bisphosphate  (cytoplasm)
   Genes: ERR2221161.contigs.RAST.CDS.2546 or ERR2221161.contigs.RAST.CDS.1909

8. 2-Deoxy-D-Ribose 1-Phosphate 1, 5-Phosphomutase Ec:5.4.2.7
   2-Deoxy-D-ribose 1-phosphate <=> 2-deoxy-D-ribose 5-phosphate(2-)  (cytoplasm)
   Genes: ERR2221161.contigs.RAST.CDS.2504

9. D-Glucono-1,5-lactone lactonohydrolase, EC 3.1.1.17
   Gluconolactone + Water <=> D-gluconate + proton  (cytoplasm)
   Genes: ERR2221161.contigs.RAST.CDS.1118

10. Phosphopentomutase, EC 5.4.2.-, 5.4.2.2, 5.4.2.7
   alpha-D-Ribose 1-phosphate <=> alpha-D-Ribose 5-phosphate  (cytoplasm)
   Genes: ERR2221161.contigs.RAST.CDS.2504

11. Phosphoribosylpyrophosphate Synthetase, EC 2.7.6.1
   ATP + alpha-D-Ribose 5-phosphate <=> AMP + proton + 5-Phospho-alpha-D-ribose 1-diphosphate  (cytoplasm)
   Genes: ERR2221161.contigs.RAST.CDS.830

12. Ribose-5-Phosphate Isomerase, EC 5.3.1.6
   alpha-D-Ribose 5-phosphate <=> D-ribulose 5-phosphate(2-)  (cytoplasm)
   Genes: ERR2221161.contigs.RAST.CDS.511 or ERR2221161.contigs.RAST.CDS.1564 or ERR2221161.contigs.RAST.CDS.1303

13. Ribulose 5-Phosphate 3-Epimerase, EC 5.1.3.1
   D-ribulose 5-phosphate(2-) <=> D-xylulose 5-phosphate(2-)  (cytoplasm)
   Genes: ERR2221161.contigs.RAST.CDS.1295 or ERR2221161.contigs.RAST.CDS.1729

14. Ribokinase, EC 2.7.1.15
   ATP + D-ribose => ADP + proton + alpha-D-Ribose 5-phosphate  (cytoplasm)
   Genes: ERR2221161.contigs.RAST.CDS.1301